One subsystem of EMBL GEMs Loktanella tamlensis DSM 26879, a genome-scale metabolic model of Loktanella tamlensis DSM 26879: 5 reactions and 2 genes.
The model file names no subsystems; reactions are grouped by the subsystem or pathway that their identifiers have in BiGG, VMH, KEGG or MetaCyc, so a group may be only a fragment of its pathway.

- Farnesyl diphosphate + 7 Isopentenyl diphosphate => 7 Diphosphate + (E,E,E,E,E,E,E,Z,Z) Decaprenyl diphosphate in the cytosol. DCPDPS, no gene assigned.
- Isopentenyl diphosphate + (E,E,E,E,E,E,E,Z,Z) Decaprenyl diphosphate => Diphosphate + Undecaprenyl diphosphate in the cytosol. UDPDPS2, encoded by WP_090198269.1.
- Farnesyl diphosphate + 7 Isopentenyl diphosphate => 7 Diphosphate + All trans Decaprenyl diphosphate in the cytosol. Decaprenyl synthase (EC 2.5.1.91), encoded by WP_090198269.1.
- Isopentenyl diphosphate + All trans Decaprenyl diphosphate => Diphosphate + Undecaprenyl diphosphate in the cytosol. Undecaprenyl-diphosphate synthase, encoded by WP_090198269.1.
- 2-C-methyl-D-erythritol 2,4-cyclodiphosphate + H+ => 1-hydroxy-2-methyl-2-(E)-butenyl 4-diphosphate + H2O in the cytosol. 2C-methyl-D-erythritol 2,4 cyclodiphosphate dehydratase, encoded by WP_090197343.1.

Genes: WP_090198269.1, WP_090197343.1

Subsystem: Polyprenyl Metabolism